One subsystem of KBase model GCF_000015305.1, a genome-scale metabolic model of Mycolicibacterium vanbaalenii PYR-1: 8 reactions and 9 genes.
The model file names no subsystems; reactions are grouped by the subsystem or pathway that their identifiers have in BiGG, VMH, KEGG or MetaCyc, so a group may be only a fragment of its pathway.

- NADP + UDP-MurNAc <=> NADPH + H+ + UDP-N-acetylglucosamine enolpyruvate in the cytosol. UDP-N-acetylmuramate:NADP+ oxidoreductase (EC 1.1.1.158, 1.3.1.98), encoded by MVAN_RS04150.
- UDP-N-acetylglucosamine + Phosphoenolpyruvate <=> Phosphate + UDP-N-acetylglucosamine enolpyruvate in the cytosol. Phosphoenolpyruvate:UDP-N-acetyl-D-glucosamine 1-carboxyvinyl-transferase (EC 2.5.1.7), encoded by MVAN_RS21705.
- H2O + Chitobiose => 2 N-Acetyl-D-glucosamine in the cytosol. chitobiose N-acetylglucosaminohydrolase (EC 3.2.1.52), encoded by MVAN_RS01310.
- Acetyl-CoA + D-Glucosamine1-phosphate => CoA + H+ + N-Acetyl-D-glucosamine1-phosphate in the cytosol. Acetyl-CoA:D-glucosamine-1-phosphate N-acetyltransferase (EC 2.3.1.157), encoded by MVAN_RS24030.
- UTP + N-Acetyl-D-glucosamine1-phosphate <=> PPi + UDP-N-acetylglucosamine in the cytosol. UTP:N-acetyl-alpha-D-glucosamine-1-phosphate uridylyltransferase (EC 2.7.7.23), encoded by MVAN_RS24030.
- UDP-N-acetylglucosamine <=> UDP-N-acetyl-D-galactosamine in the cytosol. UDP-N-acetyl-D-glucosamine 4-epimerase (EC 5.1.3.2, 5.1.3.7), encoded by MVAN_RS29230 and MVAN_RS21200 and MVAN_RS27095 and MVAN_RS01100.
- UDP-N-acetylglucosamine => UDP-N-acetyl-D-mannosamine in the cytosol. UDP-N-acetyl-D-glucosamine 2-epimerase (EC 5.1.3.14), no gene assigned.
- D-Glucosamine1-phosphate <=> D-Glucosamine phosphate in the cytosol. D-Glucosamine 1-phosphate 1,6-phosphomutase (EC 5.4.2.10), encoded by MVAN_RS07420.

Genes: MVAN_RS29230, MVAN_RS21200, MVAN_RS27095, MVAN_RS01100, MVAN_RS04150, MVAN_RS21705, MVAN_RS01310, MVAN_RS24030, MVAN_RS07420

Subsystem: Amino sugar and nucleotide sugar metabolism